Organism: Mus musculus (translated from human by orthology)

Regulation collected from pathway and interaction resources:
- Nod2 (Nucleotide-binding oligomerization domain-containing protein 2) acts on [this gene product] [HINT, HPRD, InnateDB, IntAct, Lit-BM-17, Macrophage; PMID 16203728, 16714539, 19266573, 30833792, 18684957, 19853919, 16714530]
- Erbb2 (Receptor tyrosine-protein kinase erbB-2) acts on [this gene product] [BioGRID, CA1, Cui2007, ELM, HINT, HPRD, InnateDB, LMPID, PhosphoPoint, Wang; PMID 12444095, 22564389, 11279080, 10878805, 11278603, 18316330]
- Arvcf (Splicing regulator ARVCF) activates [this gene product] [ELM, HINT, HPRD, InnateDB, Lit-BM-17, SIGNOR; PMID 11821434, 22087225, 22889411, 24550280, 15123239]
- Ctnnd2 activates [this gene product] [ELM, HPRD, SIGNOR; PMID 10896674, 11729199, 11821434, 22889411, 24550280]
- Foxp3 (Forkhead box protein P3) regulates transcription of [this gene product] [HTRIdb; PMID 20554955]
- Binding partners, no direction known: Apc [HINT, InnateDB, SPIKE; PMID 15123239, 20936779]; Cd44 [Cui2007, Wang]; Ctnnb1 [InnateDB, SPIKE; PMID 15123239, 12047349]; Dlg4 [CA1, Cui2007, HPRD, Wang; PMID 11279080]; Eps8 [Cui2007, Wang]; [this gene product] [HINT, HPRD; PMID 11278603, 16737969, 31654425, 34171344]; Grin2c [HINT, InnateDB; PMID 11278603, 15123239]; Itgb4 [Cui2007, HPRD, Lit-BM-17, NetPath, SPIKE, Wang; PMID 11375975, 16713569]; Kcna4 [HINT, InnateDB; PMID 11278603, 15123239]; Lrrc1 [HPRD, InnateDB; PMID 11440998]; Shoc2 [HPRD, IntAct, SPIKE; PMID 16301319, 17145710]; Smad4 [Cui2007, HPRD, NetPath, SPIKE, Wang; PMID 12650946]; Smad7 [Cui2007, HPRD, NetPath, SPIKE, Wang; PMID 12650946]; Zfyve9 [HPRD, SPIKE; PMID 15231748]

Target: Erbin
Identifier: Q80TH2
Protein name: Erbin